Organism: Algoriphagus sanaruensis. Proteins placed by automatic annotation (unreviewed entries).

Sub-pathway: thiamine diphosphate from thiamine phosphate
Step 1 of 1: thiamine-phosphate kinase (EC 2.7.4.16). Genes: thiL (AO498_07750, A0A142EMF1)
  thiamine phosphate + ATP = thiamine diphosphate + ADP [RHEA:15913]

Pathway: thiamine diphosphate biosynthesis (cofactor biosynthesis) in Algoriphagus sanaruensis.
